Organism: Chenopodium quinoa
Source: MapMan bin assignment (PLAZA 5.0)

LRR-domain (11):
AUR62011013, AUR62021524, AUR62033641, AUR62033644, AUR62034738, AUR62038888, LOC110683808, LOC110696302, LOC110698556, LOC110704992, LOC110710283

Glycosylation (7):
AUR62010484, AUR62018238, AUR62030410, LOC110686518, LOC110708204, LOC110709370, LOC110738985

MapMan bin: Cell wall organisation > cell wall proteins > hydroxyproline-rich glycoprotein activities > extensin activities
Identifier: 21.4.1.3
Parent bin: Cell wall organisation > cell wall proteins > hydroxyproline-rich glycoprotein activities
Child terms with annotated genes: Cell wall organisation > cell wall proteins > hydroxyproline-rich glycoprotein activities > extensin activities > LRR-domain extensin (11); Cell wall organisation > cell wall proteins > hydroxyproline-rich glycoprotein activities > extensin activities > extensin glycosylation (7)
